Organism: Thamnocephalis sphaerospora. Proteins placed by automatic annotation (unreviewed entries).

Sub-pathway: prephenate from chorismate
Step 1 of 1: chorismate mutase (EC 5.4.99.5). Genes: THASP1DRAFT_12558 (A0A4P9XWE9)
  chorismate = prephenate [RHEA:13897]

Pathway: prephenate biosynthesis (metabolic intermediate biosynthesis) in Thamnocephalis sphaerospora.
